# Nicotinate and nicotinamide metabolism - Bradyrhizobium symbiodeficiens
KEGG pathway bsym00760
Organism: Bradyrhizobium symbiodeficiens (Prokaryotes > Bacteria > Alphaproteobacteria > Bradyrhizobium)
Projected from a reference pathway through KEGG orthologs, so not all of it need apply to this organism.
Class: Metabolism > Metabolism of cofactors and vitamins

[NAD biosynthesis, aspartate => quinolinate => NAD (module M00115, complete in this genome)]
1. L-Aspartate => Iminoaspartate. L-Aspartate + Oxygen <=> Iminoaspartate + Hydrogen peroxide (R00481, EC 1.4.3.16). Catalysed by L-aspartate oxidase: CIT39_05990. Alternatively: L-Aspartate + NAD+ <=> Iminoaspartate + NADH + H+ (R07410, EC 1.4.1.21). Catalysed by aspartate dehydrogenase: CIT39_23670. Alternatively: L-Aspartate + NADP+ <=> Iminoaspartate + NADPH + H+ (R07407, EC 1.4.1.21). Catalysed by aspartate dehydrogenase: CIT39_23670.
2. Iminoaspartate => Quinolinate. Quinolinate + 2 H2O + Orthophosphate <=> Iminoaspartate + Glycerone phosphate (R04292, EC 2.5.1.72). Catalysed by quinolinate synthase: nadA (CIT39_05995).
3. Quinolinate => Nicotinate D-ribonucleotide. Nicotinate D-ribonucleotide + Diphosphate + CO2 <=> Quinolinate + 5-Phospho-alpha-D-ribose 1-diphosphate (R03348, EC 2.4.2.19). Catalysed by nicotinate-nucleotide pyrophosphorylase (carboxylating): nadC (CIT39_05985).
4. Nicotinate D-ribonucleotide <=> Deamino-NAD+. ATP + Nicotinate D-ribonucleotide <=> Diphosphate + Deamino-NAD+ (R03005, EC 2.7.7.18). Catalysed by nicotinate-nucleotide adenylyltransferase: CIT39_32325.
5. Deamino-NAD+ => NAD+. ATP + Deamino-NAD+ + Ammonia <=> AMP + Diphosphate + NAD+ (R00189, EC 6.3.1.5). Catalysed by NAD+ synthase: CIT39_10965.

[Nicotinate degradation, nicotinate => fumarate (module M00622, partly present)]
1. Nicotinate => 6-Hydroxynicotinate. Nicotinate + H2O + 2 Ferricytochrome <=> 6-Hydroxynicotinate + 2 Ferrocytochrome + 2 H+ (R09473, EC 1.17.2.1). Catalysed by nicotinate dehydrogenase subunit A: CIT39_21430, CIT39_11145; nicotinate dehydrogenase subunit B: CIT39_11140.
2. 6-Hydroxynicotinate => 2,5-Dihydroxypyridine. Reaction R08764. No gene is listed for this step.
3. 2,5-Dihydroxypyridine => N-Formylmaleamic acid. 2,5-Dihydroxypyridine + Oxygen <=> N-Formylmaleamic acid (R09125, EC 1.13.11.9). Catalysed by 2,5-dihydroxypyridine 5,6-dioxygenase: CIT39_21615.
4. N-Formylmaleamic acid => Maleamate. Reaction R09126. No gene is listed for this step.
5. Maleamate => Maleic acid. Reaction R03540. No gene is listed for this step.
6. Maleic acid <=> Fumarate (R01087, EC 5.2.1.1). Catalysed by maleate isomerase: CIT39_10530, CIT39_00220.

[Further reactions]
  Succinate semialdehyde => Succinate. Succinate semialdehyde + NAD+ + H2O <=> Succinate + NADH + H+ (R00713, EC 1.2.1.16). Catalysed by succinate-semialdehyde dehydrogenase / glutarate-semialdehyde dehydrogenase: CIT39_30425.
  Succinate semialdehyde => Succinate. Succinate semialdehyde + NADP+ + H2O <=> Succinate + NADPH + H+ (R00714, EC 1.2.1.16, 1.2.1.79). Catalysed by succinate-semialdehyde dehydrogenase / glutarate-semialdehyde dehydrogenase: CIT39_30425.
  6-Hydroxynicotinate => 6-Oxo-1,4,5,6-tetrahydronicotinate. 6-Hydroxynicotinate + Reduced ferredoxin <=> 6-Oxo-1,4,5,6-tetrahydronicotinate + Oxidized ferredoxin (R03164, EC 1.3.7.1). Catalysed by 6-hydroxynicotinate reductase: CIT39_11150.
  6-Oxo-1,4,5,6-tetrahydronicotinate => 2-Formylglutarate. 6-Oxo-1,4,5,6-tetrahydronicotinate + 2 H2O <=> 2-Formylglutarate + Ammonia (R07984, EC 3.5.2.18). Catalysed by enamidase: CIT39_11200.
  Nicotinate D-ribonucleotide <=> Nicotinate. Nicotinate D-ribonucleotide + Diphosphate + ADP + Orthophosphate <=> Nicotinate + 5-Phospho-alpha-D-ribose 1-diphosphate + ATP + H2O + H+ (R01724, EC 6.3.4.21). Catalysed by nicotinate phosphoribosyltransferase: pncB (CIT39_04550).
  Nicotinate D-ribonucleotide => Nicotinate D-ribonucleoside. Nicotinate D-ribonucleotide + H2O <=> Nicotinate D-ribonucleoside + Orthophosphate (R03346, EC 3.1.3.5). Catalysed by 5'-nucleotidase: CIT39_07070; 5'/3'-nucleotidase: surE (CIT39_15475).
  Deamino-NAD+ => Nicotinate D-ribonucleotide. Deamino-NAD+ + H2O <=> AMP + Nicotinate D-ribonucleotide (R03004, EC 3.6.1.22, 3.6.1.9). Catalysed by NAD+ diphosphatase: nudC (CIT39_28710); nucleoside triphosphate diphosphatase: mazG (CIT39_14285).
  Nicotinamide => Nicotinate. Nicotinamide + H2O <=> Nicotinate + Ammonia (R01268, EC 3.5.1.19). Catalysed by nicotinamidase/pyrazinamidase: pncA (CIT39_31095), pncA (CIT39_14655).
  NAD+ => Nicotinamide D-ribonucleotide. NAD+ + H2O <=> AMP + Nicotinamide D-ribonucleotide (R00103, EC 3.6.1.22, 3.6.1.9). Catalysed by NAD+ diphosphatase: nudC; nucleoside triphosphate diphosphatase: mazG.
  Nicotinamide D-ribonucleotide <=> NAD+. ATP + Nicotinamide D-ribonucleotide <=> Diphosphate + NAD+ (R00137, EC 2.7.7.18). Catalysed by nicotinate-nucleotide adenylyltransferase: CIT39_32325.
  NAD+ => NADP+. ATP + NAD+ <=> ADP + NADP+ (R00104, EC 2.7.1.23). Catalysed by NAD+ kinase: CIT39_18920.
  NAD+ => Nicotinamide. NAD+ + Histone N6-acetyl-L-lysine + H2O <=> Nicotinamide + Histone-L-lysine + O-Acetyl-ADP-ribose + H+ (R10633, EC 2.3.1.286). Catalysed by NAD-dependent protein deacetylase/lipoamidase: CIT39_13830.
  NAD+ => Nicotinamide. NAD+ + Protein N6-acetyl-L-lysine + H2O <=> Nicotinamide + Protein lysine + O-Acetyl-ADP-ribose + H+ (R10634, EC 2.3.1.286). Catalysed by NAD-dependent protein deacetylase/lipoamidase: CIT39_13830.
  NAD+ <=> NADP+. NADPH + NAD+ + H+ <=> NADP+ + NADH + H+ (R13176, EC 7.1.1.1). Catalysed by proton-translocating NAD(P)+ transhydrogenase subunit alpha: CIT39_25880, CIT39_25885; proton-translocating NAD(P)+ transhydrogenase subunit beta: CIT39_25875.
  Nicotinamide D-ribonucleotide => Nicotinate D-ribonucleotide. Nicotinamide D-ribonucleotide + H2O <=> Nicotinate D-ribonucleotide + Ammonia (R02322, EC 3.5.1.42). Catalysed by nicotinamide-nucleotide amidase: CIT39_14240, CIT39_27490.
  Nicotinamide D-ribonucleotide => Nicotinamide-beta-riboside. Nicotinamide D-ribonucleotide + H2O <=> Nicotinamide-beta-riboside + Orthophosphate (R02323, EC 3.1.3.5). Catalysed by 5'-nucleotidase: CIT39_07070; 5'/3'-nucleotidase: surE.

[Modules complete in this genome]
  NAD biosynthesis, aspartate => quinolinate => NAD (M00115)
